Phenylalanine metabolism in Bartonella quintana RM 11
Subsystem of AGORA2 Bartonella quintana RM 11, a genome-scale metabolic model of Bartonella quintana RM 11, version 2.01. It holds 12 reactions and 15 genes.

- D-Erythrose 4-phosphate + H2O + Phosphoenolpyruvate → 2-Dehydro-3-deoxy-D-arabino-heptonate 7-phosphate + phosphate in the cytosol. 3-deoxy-D-arabino-heptulosonate 7-phosphate synthetase (EC 4.1.2.15), encoded by RM11_RS03405 and unknown genes.
- 2-Dehydro-3-deoxy-D-arabino-heptonate 7-phosphate → 3-Dehydroquinate + phosphate in the cytosol. 3-dehydroquinate synthase (EC 4.2.3.4), encoded by WP_042995526.1 or RM11_RS06620.
- 3-Dehydroquinate → 3-Dehydroshikimate + H2O in the cytosol. 3-dehydroquinate dehydratase, irreversible (EC 4.2.1.10), encoded by RM11_RS00560 or aroQ.
- 3-Dehydroshikimate + H+ + NADPH ⇌ NADP+ + Shikimate in the cytosol. shikimate dehydrogenase (EC 1.1.1.25), encoded by RM11_RS00015 or WP_014923565.1.
- ATP + Shikimate → ADP + H+ + Shikimate 5-phosphate in the cytosol. shikimate kinase (EC 2.7.1.71), encoded by 1225179.3.1660_1.peg.
- Phosphoenolpyruvate + Shikimate 5-phosphate ⇌ 5-O-(1-Carboxyvinyl)-3-phosphoshikimate + phosphate in the cytosol. 3-phosphoshikimate 1-carboxyvinyltransferase (EC 2.5.1.19), encoded by 1225179.3.109.peg.
- 5-O-(1-Carboxyvinyl)-3-phosphoshikimate → chorismate + phosphate in the cytosol. chorismate synthase (EC 4.2.3.5), encoded by 1225179.3.453_9.peg.
- chorismate → Prephenate in the cytosol. chorismate mutase (EC 5.4.99.5), encoded by 1225179.3.1601_10.peg.
- L-Arogenate + Oxaloacetate ⇌ L-aspartate + Prephenate in the cytosol. L-arogenate:2-oxoglutarate aminotransferase (EC 2.6.1.57), encoded by 1225179.3.1116_17_21.peg or 1225179.3.1116_17_21.peg.
- H+ + Prephenate → CO2 + H2O + keto-phenylpyruvate in the cytosol. prephenate dehydratase (EC 4.2.1.51), encoded by 1225179.3.275.peg.
- 2-Oxoglutarate + L-phenylalanine ⇌ L-glutamate + keto-phenylpyruvate in the cytosol. Phenylalanine Transaminase (EC 2.6.1.1, 2.6.1.42, 2.6.1.5, 2.6.1.57, 2.6.1.58, 2.6.1.9), encoded by 1225179.3.1116_17_21.peg or 1225179.3.1116_17_21.peg.
- L-phenylalanine ⇌ trans-Cinnamate + Ammonium in the cytosol. L-Phenylalanine ammonia-lyase, encoded by RM11_RS03375 or WP_014924113.1.